RNA processing > organelle machinery > pre-mRNA splicing > mitochondrial RNA splicing > group-II intron splicing > splicing factor (MISF26)
Petunia axillaris, MapMan bin assignment (PLAZA 5.0)

Identifier: 16.11.4.2.1.10
Parent bin: RNA processing > organelle machinery > pre-mRNA splicing > mitochondrial RNA splicing > group-II intron splicing

Genes assigned to this bin (1):
- Peaxi162Scf00939g00023
